Nitrate reduction (denitrification) in Roseicella frigidaeris

Class: Nitrogen metabolism. Proteins placed by automatic annotation (unreviewed entries).

Sub-pathway: dinitrogen from nitrate
Step 4 of 4: nitrous-oxide reductase (EC 1.7.2.4). Genes: nosZ (DOO78_26410, A0A327M265), nosZ (DOO78_20720, A0A327M3I0)
  N2 + 2 Fe(III)-[cytochrome c] + H2O = nitrous oxide + 2 Fe(II)-[cytochrome c] + 2 H(+) [RHEA:43108]
